One subsystem of Gut microbiome atlas model msp_1600, a genome-scale metabolic model of unclassified Porphyromonas (metagenomic species pangenome msp_1600): 5 reactions.
The model file names no subsystems; reactions are grouped by the subsystem or pathway that their identifiers have in BiGG, VMH, KEGG or MetaCyc, so a group may be only a fragment of its pathway.

1. Formate:NADP+ oxidoreductase, EC 1.2.1.43
   NADP + Formate => NADPH + CO2  (cytosol)

2. (R)-2-phospho-3-sulfolactate phosphohydrolase, EC 3.1.3.71
   H2O + (2R)-Phosphosulfolactate => Phosphate + H+ + (2R)-3-Sulfolactate  (cytosol)

3. ATP:D-fructose-6-phosphate 1-phosphotransferase, EC 2.7.1.11
   ATP + D-fructose-6-phosphate => ADP + D-fructose-1,6-bisphosphate  (cytosol)

4. D-Fructose-1,6-bisphosphate 1-phosphohydrolase, EC 3.1.3.11
   H2O + D-fructose-1,6-bisphosphate => Phosphate + H+ + D-fructose-6-phosphate  (cytosol)

5. D-Fructose-1,6-bisphosphate D-glyceraldehyde-3-phosphate-lyase, EC 4.1.2.13
   D-fructose-1,6-bisphosphate <=> Glycerone-phosphate + Glyceraldehyde3-phosphate  (cytosol)

Subsystem: Methane metabolism